MapMan bin: Photosynthesis > photophosphorylation > photosystem II > photosynthetic acclimation > non-photochemical quenching (NPQ) > qE/qZ-type quenching > xanthophyll cycle > violaxanthin de-epoxidase (VDE)
Species: Brachypodium distachyon
Database: MapMan bin assignment (PLAZA 5.0)
Identifier: 1.1.1.5.3.1.2.1
Parent bin: Photosynthesis > photophosphorylation > photosystem II > photosynthetic acclimation > non-photochemical quenching (NPQ) > qE/qZ-type quenching > xanthophyll cycle

Genes assigned to this bin (1):
- LOC100829969 (violaxanthin de-epoxidase, chloroplastic)
